A KEGG organism pathway
Organism: Natranaerofaba carboxydovora (Prokaryotes > Bacteria > Clostridia > Natranaerofaba)
Genes are placed on KEGG's reference pathway by orthology. The organism may not use every step.

Reaction sequence 1
Step 1: L-Valine <=> 3-Methyl-2-oxobutanoic acid. L-Valine + 2-Oxoglutarate <=> 3-Methyl-2-oxobutanoic acid + L-Glutamate (R01214, EC 2.6.1.42). Catalysed by branched-chain amino acid aminotransferase: ilvE (ACONDI_02819).
Step 2: 3-Methyl-2-oxobutanoic acid => 2-Dehydropantoate. 5,10-Methylenetetrahydrofolate + 3-Methyl-2-oxobutanoic acid + H2O <=> Tetrahydrofolate + 2-Dehydropantoate (R01226, EC 2.1.2.11). Catalysed by 3-methyl-2-oxobutanoate hydroxymethyltransferase: panB (ACONDI_02434).
Step 3: 2-Dehydropantoate <=> (R)-Pantoate. (R)-Pantoate + NADP+ <=> 2-Dehydropantoate + NADPH + H+ (R02472, EC 1.1.1.169). Catalysed by 2-dehydropantoate 2-reductase: ACONDI_01815.
Step 4: New starting compound: L-Aspartate => beta-Alanine. L-Aspartate <=> beta-Alanine + CO2 (R00489, EC 4.1.1.11). Catalysed by aspartate 1-decarboxylase: panD (ACONDI_02929).
Step 5: (R)-Pantoate + beta-Alanine => Pantothenate. ATP + (R)-Pantoate + beta-Alanine <=> AMP + Diphosphate + Pantothenate (R02473, EC 6.3.2.1). Catalysed by pantoate--beta-alanine ligase: panC (ACONDI_02433).

Reaction sequence 2
Step 1: Pantothenate => D-4'-Phosphopantothenate. ATP + Pantothenate <=> ADP + D-4'-Phosphopantothenate (R03018, EC 2.7.1.33). Catalysed by type III pantothenate kinase: coaX (ACONDI_02912).
Step 2: D-4'-Phosphopantothenate => (R)-4'-Phosphopantothenoyl-L-cysteine. CTP + D-4'-Phosphopantothenate + L-Cysteine <=> CMP + Diphosphate + (R)-4'-Phosphopantothenoyl-L-cysteine (R04231, EC 6.3.2.5). Catalysed by phosphopantothenoylcysteine decarboxylase / phosphopantothenate---cysteine ligase: coaBC (ACONDI_00847).
Step 3: (R)-4'-Phosphopantothenoyl-L-cysteine => Pantetheine 4'-phosphate. (R)-4'-Phosphopantothenoyl-L-cysteine <=> Pantetheine 4'-phosphate + CO2 (R03269, EC 4.1.1.36). Catalysed by phosphopantothenoylcysteine decarboxylase / phosphopantothenate---cysteine ligase: coaBC.
Step 4: Pantetheine 4'-phosphate <=> Dephospho-CoA. ATP + Pantetheine 4'-phosphate <=> Diphosphate + Dephospho-CoA (R03035, EC 2.7.7.3). Catalysed by pantetheine-phosphate adenylyltransferase: coaD (ACONDI_00866).
Step 5: Dephospho-CoA => CoA. ATP + Dephospho-CoA <=> ADP + CoA (R00130, EC 2.7.1.24). Catalysed by dephospho-CoA kinase: coaE (ACONDI_00086).

Further reactions
* CoA + Apo-[acyl-carrier protein] => Acyl-carrier protein + Adenosine 3',5'-bisphosphate. CoA + Apo-[acyl-carrier protein] <=> Adenosine 3',5'-bisphosphate + Acyl-carrier protein (R01625, EC 2.7.8.7). Catalysed by holo-[acyl-carrier protein] synthase: acpS (ACONDI_02498).
* Pyruvate => (S)-2-Acetolactate. (S)-2-Acetolactate + CO2 <=> 2 Pyruvate (R00226, EC 2.2.1.6). Catalysed by acetolactate synthase I/II/III large subunit: ilvB (ACONDI_02820); acetolactate synthase I/III small subunit: ilvH (ACONDI_02821).
* (S)-2-Acetolactate => (R)-2,3-Dihydroxy-3-methylbutanoate. (R)-2,3-Dihydroxy-3-methylbutanoate + NADP+ <=> (S)-2-Acetolactate + NADPH + H+ (R04439, EC 1.1.1.86). Catalysed by ketol-acid reductoisomerase: ilvC (ACONDI_02822).
* (R)-2,3-Dihydroxy-3-methylbutanoate => 3-Methyl-2-oxobutanoic acid. (R)-2,3-Dihydroxy-3-methylbutanoate <=> 3-Methyl-2-oxobutanoic acid + H2O (R04441, EC 4.2.1.9). Catalysed by dihydroxy-acid dehydratase: ilvD (ACONDI_02195).
* 5,6-Dihydrouracil <=> Uracil. 5,6-Dihydrouracil + NAD+ <=> Uracil + NADH + H+ (R00977, EC 1.3.1.1). Catalysed by dihydropyrimidine dehydrogenase (NAD+) subunit PreA: preA (ACONDI_02395).
* Pantetheine => Pantetheine 4'-phosphate. ATP + Pantetheine <=> ADP + Pantetheine 4'-phosphate (R02971, EC 2.7.1.33). Catalysed by type III pantothenate kinase: coaX.
* N-((R)-Pantothenoyl)-L-cysteine => (R)-4'-Phosphopantothenoyl-L-cysteine. ATP + N-((R)-Pantothenoyl)-L-cysteine <=> ADP + (R)-4'-Phosphopantothenoyl-L-cysteine (R04391, EC 2.7.1.33). Catalysed by type III pantothenate kinase: coaX.

This pathway is Pantothenate and CoA biosynthesis - Natranaerofaba carboxydovora.
KEGG pathway ncd00770
Class: Metabolism > Metabolism of cofactors and vitamins

Modules complete in this genome
* Valine/isoleucine biosynthesis, pyruvate => valine / 2-oxobutanoate => isoleucine (M00019)
* Pantothenate biosynthesis, valine/L-aspartate => pantothenate (M00119)
* Coenzyme A biosynthesis, pantothenate => CoA (M00120)
